EMBL GEMs Aquimarina macrocephali JAMB N27: Methionine Metabolism
Organism: Aquimarina macrocephali JAMB N27
19 reactions and 16 genes.
The model file names no subsystems; reactions are grouped by the subsystem or pathway that their identifiers have in BiGG, VMH, KEGG or MetaCyc, so a group may be only a fragment of its pathway.

1. Adenosylhomocysteinase, EC 3.3.1.1
   S-Adenosyl-L-homocysteine + H2O <=> Adenosine + L-Homocysteine  (cytosol)
   Genes: WP_024768270.1

2. Cystathionine beta synthase, EC 4.2.1.22
   L-Homocysteine + L-Serine => L-Cystathionine + H2O  (cytosol)
   Genes: WP_024768902.1

3. Cystathionine g lyase, EC 4.4.1.1
   L-Cystathionine + H2O => 2-Oxobutanoate + L-Cysteine + Ammonium  (cytosol)
   Genes: WP_024772945.1

4. Metb1, EC 2.5.1.48
   L-Cysteine + O Acetyl L homoserine => Acetate + L-Cystathionine + H+  (cytosol)
   Genes: WP_024772945.1

5. Cystathionine b-lyase, EC 4.4.1.8
   L-Cystathionine + H2O => L-Homocysteine + Ammonium + Pyruvate  (cytosol)
   Genes: WP_024770639.1

6. Methionine synthase, EC 2.1.1.13
   5-Methyltetrahydrofolate + L-Homocysteine => H+ + L-Methionine + 5,6,7,8-Tetrahydrofolate  (cytosol)
   Genes: WP_024770658.1

7. Methionine adenosyltransferase, EC 2.5.1.6
   ATP + H2O + L-Methionine => S-Adenosyl-L-methionine + Phosphate + Diphosphate  (cytosol)
   Genes: WP_024770638.1

8. Methionine g lyase, EC 4.4.1.11
   H2O + L-Methionine => 2-Oxobutanoate + Ammonium + Methanethiol  (cytosol)
   Genes: WP_024769580.1 or WP_024770643.1

9. Methionine oxidation (spontaneous)
   Hydrogen peroxide + L-Methionine => H2O + L-Methionine Sulfoxide  (cytosol)
   Genes: none (spontaneous)

10. L-methionine-S-oxide reductase, EC 1.8.4.14
   L-Methionine Sulfoxide + Reduced thioredoxin => H2O + L-Methionine + Oxidized thioredoxin  (cytosol)
   Genes: WP_024770079.1 or WP_024770842.1 or WP_051473762.1 or (WP_024769462.1 and WP_024772480.1) or (WP_024770842.1 and WP_024772480.1)

11. Methionine oxidation 2 (spontaneous)
   Hydrogen peroxide + L-Methionine => H2O + L-methionine-R-sulfoxide  (cytosol)
   Genes: none (spontaneous)

12. L-methionine-R-sulfoxide reductase, EC 1.8.4.14
   L-methionine-R-sulfoxide + Reduced thioredoxin => H2O + L-Methionine + Oxidized thioredoxin  (cytosol)
   Genes: WP_024770078.1 or WP_024770079.1 or (WP_024770078.1 and WP_024772480.1)

13. METS, EC 2.1.1.13
   5-Methyltetrahydrofolate + L-Homocysteine => L-Methionine + 5,6,7,8-Tetrahydrofolate  (cytosol)
   Genes: WP_024770658.1

14. O-succinylhomoserine lyase (L-cysteine), EC 2.5.1.48
   L-Cysteine + O-Succinyl-L-homoserine => L-Cystathionine + H+ + Succinate  (cytosol)
   Genes: WP_024770639.1 or WP_024772945.1

15. Homoserine O trans acetylase, EC 2.3.1.31
   Acetyl-CoA + L-Homoserine <=> CoA + O Acetyl L homoserine  (cytosol)
   Genes: WP_024770639.1 or WP_024770640.1

16. O acetylhomoserine  thiol  lyase, EC 2.5.1.49
   Hydrogen sulfide + O Acetyl L homoserine => Acetate + H+ + L-Homocysteine  (cytosol)
   Genes: WP_024770639.1 or WP_024772945.1 or WP_035092353.1

17. Homoserine O-succinyltransferase, EC 2.3.1.46
   L-Homoserine + Succinyl-CoA => CoA + O-Succinyl-L-homoserine  (cytosol)

18. O-succinylhomoserine lyase (H2S), EC 2.5.1.48
   Hydrogen sulfide + O-Succinyl-L-homoserine => H+ + L-Homocysteine + Succinate  (cytosol)
   Genes: WP_024770639.1 or WP_024772945.1

19. O succinylhomoserine lyase  elimination   reversible, EC 4.2.99.9
   H2O + O-Succinyl-L-homoserine => 2-Oxobutanoate + H+ + Ammonium + Succinate  (cytosol)
   Genes: WP_024772945.1